Acetyl-CoA biosynthesis in Cylindrobasidium torrendii FP15055 ss-10

Class: Metabolic intermediate biosynthesis. Proteins placed by automatic annotation (unreviewed entries).

Sub-pathway: acetyl-CoA from acetate
Step 1 of 2: acetate kinase (EC 2.7.2.1). Genes: CYLTODRAFT_486426 (A0A0D7BPQ1)
  acetate + ATP = acetyl phosphate + ADP [RHEA:11352]
